Pathway: Pyrimidine metabolism - Candidatus Accumulibacter cognatus
KEGG pathway acog00240
Organism: Candidatus Accumulibacter cognatus (Prokaryotes > Bacteria > Betaproteobacteria > Accumulibacter)
Genes are placed on KEGG's reference pathway by orthology. The organism may not use every step.
Only part of this genome's gene assignments is listed here.
Class: Metabolism > Nucleotide metabolism

[Pyrimidine deoxyribonucleotide biosynthesis, UDP => dTTP (module M00938, partly present)]
(1) UDP => dUDP. Reaction R02018.
(2) dUDP <=> dUTP. ATP + dUDP <=> ADP + dUTP (R02331, EC 2.7.4.6). Catalysed by nucleoside-diphosphate kinase: ndk (HWD57_17495).
(3) dUTP => dUMP. dUTP + H2O <=> dUMP + Diphosphate (R02100, EC 3.6.1.23). Catalysed by dUTP diphosphatase: dut (HWD57_18140).
(4) dUMP => dTMP. 5,10-Methylenetetrahydrofolate + dUMP + NADPH + H+ <=> Tetrahydrofolate + dTMP + NADP+ (R06613, EC 2.1.1.148). Catalysed by thymidylate synthase (FAD): thyX (HWD57_08000).
(5) dTMP => dTDP. ATP + dTMP <=> ADP + dTDP (R02094, EC 2.7.4.9). Catalysed by dTMP kinase: HWD57_13880.
(6) dTDP <=> dTTP. ATP + dTDP <=> ADP + dTTP (R02093, EC 2.7.4.6). Catalysed by nucleoside-diphosphate kinase: ndk.

[Further reactions]
- L-Glutamine => Carbamoyl phosphate. 2 ATP + L-Glutamine + HCO3- + H2O <=> 2 ADP + Orthophosphate + L-Glutamate + Carbamoyl phosphate (R00575, EC 6.3.5.5). Catalysed by carbamoyl-phosphate synthase large subunit: carB (HWD57_05250); carbamoyl-phosphate synthase small subunit: carA (HWD57_05255).
- N-Carbamoyl-L-aspartate <=> (S)-Dihydroorotate. (S)-Dihydroorotate + H2O <=> N-Carbamoyl-L-aspartate (R01993, EC 3.5.2.3). Catalysed by dihydroorotase: pyrC (HWD57_03855), HWD57_14470.
- Orotate + 5-Phospho-alpha-D-ribose 1-diphosphate <=> Orotidine 5'-phosphate. Orotidine 5'-phosphate + Diphosphate <=> Orotate + 5-Phospho-alpha-D-ribose 1-diphosphate (R01870, EC 2.4.2.10). Catalysed by orotate phosphoribosyltransferase: pyrE (HWD57_15550).
- Orotidine 5'-phosphate => UMP. Orotidine 5'-phosphate <=> UMP + CO2 (R00965, EC 4.1.1.23). Catalysed by orotidine-5'-phosphate decarboxylase: pyrF (HWD57_07895).
- 3-Oxopropanoate => 3-Hydroxypropanoate. 3-Hydroxypropanoate + NADP+ <=> 3-Oxopropanoate + NADPH + H+ (R09289, EC 1.1.1.-). Catalysed by 3-hydroxypropanoate dehydrogenase: HWD57_21165.
- UDP <=> UTP. ATP + UDP <=> ADP + UTP (R00156, EC 2.7.4.6). Catalysed by nucleoside-diphosphate kinase: ndk.
- CTP <=> CDP. ATP + CDP <=> ADP + CTP (R00570, EC 2.7.4.6). Catalysed by nucleoside-diphosphate kinase: ndk.
- UMP => Uridine. UMP + H2O <=> Uridine + Orthophosphate (R00963, EC 3.1.3.5). Catalysed by 5'/3'-nucleotidase: surE (HWD57_02370).
- dUMP => dUDP. ATP + dUMP <=> ADP + dUDP (R02098, EC 2.7.4.9). Catalysed by dTMP kinase: HWD57_13880.
- dUMP => Deoxyuridine. dUMP + H2O <=> Deoxyuridine + Orthophosphate (R02102, EC 3.1.3.5). Catalysed by 5'/3'-nucleotidase: surE.
- dTMP => Thymidine. dTMP + H2O <=> Thymidine + Orthophosphate (R01569, EC 3.1.3.5). Catalysed by 5'/3'-nucleotidase: surE.
- dTTP => dTMP. dTTP + H2O <=> dTMP + Diphosphate (R11323, EC 3.6.1.-). Catalysed by nucleoside triphosphate pyrophosphatase: maf (HWD57_04100).
- UTP => UMP. UTP + H2O <=> UMP + Diphosphate (R00662, EC 3.6.1.-). Catalysed by nucleoside triphosphate pyrophosphatase: maf.
- CTP => CMP. CTP + H2O <=> CMP + Diphosphate (R00515, EC 3.6.1.-). Catalysed by nucleoside triphosphate pyrophosphatase: maf.
- CMP => Cytidine. CMP + H2O <=> Cytidine + Orthophosphate (R00511, EC 3.1.3.5). Catalysed by 5'/3'-nucleotidase: surE.
- dCDP <=> dCTP. ATP + dCDP <=> ADP + dCTP (R02326, EC 2.7.4.6). Catalysed by nucleoside-diphosphate kinase: ndk.
- dCMP => Deoxycytidine. dCMP + H2O <=> Deoxycytidine + Orthophosphate (R01664, EC 3.1.3.5). Catalysed by 5'/3'-nucleotidase: surE.
- 2'-Deoxy-5-hydroxymethylcytidine-5'-diphosphate => 2'-Deoxy-5-hydroxymethylcytidine-5'-triphosphate. 2'-Deoxy-5-hydroxymethylcytidine-5'-diphosphate + ATP <=> 2'-Deoxy-5-hydroxymethylcytidine-5'-triphosphate + ADP (R00139, EC 2.7.4.6). Catalysed by nucleoside-diphosphate kinase: ndk.
- 3'-UMP => Uridine. 3'-UMP + H2O <=> Uridine + Orthophosphate (R01877, EC 3.1.3.6). Catalysed by 5'/3'-nucleotidase: surE.
- 3'-CMP => Cytidine. 3'-CMP + H2O <=> Cytidine + Orthophosphate (R02370, EC 3.1.3.6). Catalysed by 5'/3'-nucleotidase: surE.
